EMBL GEMs Alkalibacter saccharofermentans DSM 14828: Pyrimidine metabolism
Organism: Alkalibacter saccharofermentans DSM 14828
3 reactions and 3 genes.
The model file names no subsystems; reactions are grouped by the subsystem or pathway that their identifiers have in BiGG, VMH, KEGG or MetaCyc, so a group may be only a fragment of its pathway.

- DCMP + H+ + H2O ⇌ DUMP + Ammonium in the cytosol. DCMP deaminase (EC 3.5.4.12), encoded by WP_073270989.1.
- CTP + H+ + H2O → Ammonium + UTP in the cytosol. DCTP deaminase (EC 3.5.4.13), encoded by WP_073269348.1.
- Cytosine + Alpha-D-Ribose 1-phosphate → Cytidine + Phosphate in the cytosol. Pyrimidine-nucleoside phosphorylase (cytosine) (EC 2.4.2.2), encoded by WP_073270686.1.